7,8-dihydroneopterin triphosphate biosynthesis in Cohaesibacter celericrescens

Class: Cofactor biosynthesis. Proteins placed by automatic annotation (unreviewed entries).

Sub-pathway: 7,8-dihydroneopterin triphosphate from GTP
Step 1 of 1: GTP cyclohydrolase I (EC 3.5.4.16). Genes: folE2 (C0081_10850, A0A2N5XRS6), folE (C0081_00230, A0A2N5XXR4)
  GTP + H2O = 7,8-dihydroneopterin 3'-triphosphate + formate + H(+) [RHEA:17473]
